# Actinobacillus indolicus AIFJ1607

Carbohydrate-active enzymes of this genome, by CAZy family (locus or protein name [GenBank protein]).
Taxonomy ID: 51049
Lineage: cellular organisms; Bacteria; Pseudomonadati; Pseudomonadota; Gammaproteobacteria; Pasteurellales; Pasteurellaceae; Actinobacillus
Glycoside Hydrolases (GH) in 15 proteins; GlycosylTransferases (GT) in 38 proteins; Carbohydrate Esterases (CE) in 2 proteins; Carbohydrate-Binding Modules (CBM) in 5 proteins

GH2 (1): EXH44_07930 [QBQ64146.1]
GH3 (1): EXH44_09130 (NagZ) [QBQ64375.1]
GH13 (2): EXH44_02985 [QBQ63273.1]; EXH44_02905 (TreC) [QBQ63258.1]
GH23 (3): EXH44_09955 [QBQ64522.1]; EXH44_05185 (MltC) [QBQ63666.1]; EXH44_03010 (MltF) [QBQ63278.1]
GH32 (1): EXH44_07255 [QBQ64033.1]
GH35 (1): EXH44_01055 [QBQ62911.1]
GH77 (1): EXH44_02950 (MalQ) [QBQ63266.1]
GH102 (1): EXH44_10605 (MltA) [QBQ64636.1]
GH103 (1): EXH44_10875 [QBQ64687.1]
GH151 (1): EXH44_08545 [QBQ64261.1]
GHnc (1): EXH44_04790 (MltG) [QBQ63594.1]
GT2 (8): EXH44_08665 [QBQ64285.1]; EXH44_08960 [QBQ64343.1]; EXH44_04330 [QBQ63518.1]; EXH44_02075 [QBQ63103.1]; EXH44_08955 [QBQ64342.1]; EXH44_03755 [QBQ63410.1]; EXH44_06740 [QBQ63950.1]; EXH44_05825 [QBQ63786.1]
GT4 (3): EXH44_04335 [QBQ63519.1]; EXH44_03735 [QBQ63406.1]; EXH44_04325 [QBQ63517.1]
GT5 (1): EXH44_10735 (GlgA) [QBQ64661.1]
GT8 (1): EXH44_06555 [QBQ63916.1]
GT9 (5): EXH44_05695 (WaaF) [QBQ63762.1]; EXH44_02105 [QBQ63109.1]; EXH44_02080 [QBQ63104.1]; EXH44_10115 [QBQ64548.1]; EXH44_05690 (RfaC) [QBQ63761.1]
GT19 (1): EXH44_03905 [QBQ63439.1]
GT25 (2): EXH44_08945 [QBQ64340.1]; EXH44_02095 [QBQ63107.1]
GT26 (1): EXH44_07115 (RffM) [QBQ64016.1]
GT28 (1): EXH44_03170 (MurG) [QBQ63310.1]
GT30 (1): EXH44_08750 [QBQ64302.1]
GT32 (1): EXH44_07710 [QBQ64109.1]
GT35 (2): EXH44_08235 [QBQ64205.1]; EXH44_09950 [QBQ64521.1]
GT41 (1): EXH44_05255 [QBQ63680.1]
GT51 (3): EXH44_02710 [QBQ63219.1]; EXH44_04375 (MrcB) [QBQ63526.1]; EXH44_10460 (MtgA) [QBQ64608.1]
GT52 (1): EXH44_08940 [QBQ64339.1]
GT56 (1): EXH44_07105 [QBQ64015.1]
GT111 (1): EXH44_03760 [QBQ63411.1]
GT119 (2): EXH44_03175 (FtsW) [QBQ63311.1]; EXH44_06375 (RodA) [QBQ63884.1]
GT121 (1): EXH44_03790 [QBQ63416.1]
GT129 (1): EXH44_08950 [QBQ64341.1]
CE9 (1): EXH44_04425 (NagA) [QBQ63535.1]
CE11 (1): EXH44_03140 (LpxC) [QBQ63304.1]
CBM48+GH13 (1): EXH44_10745 (GlgX) [QBQ64663.1]
CBM50 (4): EXH44_07030 (LysM) [QBQ64004.1]; EXH44_08730 [QBQ64298.1]; EXH44_04830 [QBQ63599.1]; EXH44_04835 (NlpD) [QBQ63600.1]